MapMan bin: RNA biosynthesis > RNA polymerase II-dependent transcription > transcription initiation > SNAP snRNA transcription factor complex > component SNAPC1
Species: Digitaria exilis
Database: MapMan bin assignment (PLAZA 5.0)
Identifier: 15.3.3.7.1
Parent bin: RNA biosynthesis > RNA polymerase II-dependent transcription > transcription initiation > SNAP snRNA transcription factor complex

Genes assigned to this bin (2):
- Dexi3A01G0034160
- Dexi3B01G0035860
